Pathway: Aminoacyl-tRNA biosynthesis - Arthrobacter koreensis
KEGG pathway ako00970
Organism: Arthrobacter koreensis (Prokaryotes > Bacteria > Actinomycetota > Arthrobacter)
The steps and any description are KEGG's general ones. This genome's genes are matched to them by orthology.
Only part of this genome's gene assignments is listed here.
Class: Genetic Information Processing > Translation

Reactions
- L-Tyrosine => L-Tyrosyl-tRNA(Tyr). ATP + L-Tyrosine + tRNA(Tyr) <=> AMP + Diphosphate + L-Tyrosyl-tRNA(Tyr) (R02918, EC 6.1.1.1). Catalysed by tyrosyl-tRNA synthetase: tyrS (N9A08_06320).
- L-Alanine => L-Alanyl-tRNA. ATP + L-Alanine + tRNA(Ala) <=> AMP + Diphosphate + L-Alanyl-tRNA (R03038, EC 6.1.1.7). Catalysed by alanyl-tRNA synthetase: alaS (N9A08_08870).
- L-Arginine => L-Arginyl-tRNA(Arg). ATP + L-Arginine + tRNA(Arg) <=> AMP + Diphosphate + L-Arginyl-tRNA(Arg) (R03646, EC 6.1.1.19). Catalysed by arginyl-tRNA synthetase: argS (N9A08_10765).
- L-Asparaginyl-tRNA(Asn) => L-Aspartyl-tRNA(Asn). L-Asparaginyl-tRNA(Asn) + L-Glutamate + Orthophosphate + ADP <=> L-Aspartyl-tRNA(Asn) + L-Glutamine + ATP + H2O (R04212, EC 6.3.5.6). Catalysed by aspartyl-tRNA(Asn)/glutamyl-tRNA(Gln) amidotransferase subunit A: gatA (N9A08_05540); aspartyl-tRNA(Asn)/glutamyl-tRNA(Gln) amidotransferase subunit B: gatB (N9A08_05545); aspartyl-tRNA(Asn)/glutamyl-tRNA(Gln) amidotransferase subunit C: gatC (N9A08_05535).
- L-Cysteine => L-Cysteinyl-tRNA(Cys). ATP + L-Cysteine + tRNA(Cys) <=> AMP + Diphosphate + L-Cysteinyl-tRNA(Cys) (R03650, EC 6.1.1.16). Catalysed by cysteinyl-tRNA synthetase: cysS (N9A08_02620).
- Glutaminyl-tRNA => L-Glutamyl-tRNA(Gln). Glutaminyl-tRNA + L-Glutamate + Orthophosphate + ADP <=> L-Glutamyl-tRNA(Gln) + L-Glutamine + ATP + H2O (R03905, EC 6.3.5.7). Catalysed by aspartyl-tRNA(Asn)/glutamyl-tRNA(Gln) amidotransferase subunit A: gatA; aspartyl-tRNA(Asn)/glutamyl-tRNA(Gln) amidotransferase subunit B: gatB; aspartyl-tRNA(Asn)/glutamyl-tRNA(Gln) amidotransferase subunit C: gatC.
- Glycine => Glycyl-tRNA(Gly). ATP + Glycine + tRNA(Gly) <=> AMP + Diphosphate + Glycyl-tRNA(Gly) (R03654, EC 6.1.1.14). Catalysed by glycyl-tRNA synthetase: N9A08_05630.
- L-Histidine => L-Histidyl-tRNA(His). ATP + L-Histidine + tRNA(His) <=> AMP + Diphosphate + L-Histidyl-tRNA(His) (R03655, EC 6.1.1.21). Catalysed by histidyl-tRNA synthetase: hisS (N9A08_09065).
- L-Isoleucine => L-Isoleucyl-tRNA(Ile). ATP + L-Isoleucine + tRNA(Ile) <=> AMP + Diphosphate + L-Isoleucyl-tRNA(Ile) (R03656, EC 6.1.1.5). Catalysed by isoleucyl-tRNA synthetase: ileS (N9A08_09560).
- L-Leucine => L-Leucyl-tRNA. ATP + L-Leucine + tRNA(Leu) <=> AMP + Diphosphate + L-Leucyl-tRNA (R03657, EC 6.1.1.4). Catalysed by leucyl-tRNA synthetase: leuS (N9A08_08700).
- L-Lysine => L-Lysyl-tRNA. ATP + L-Lysine + tRNA(Lys) <=> AMP + Diphosphate + L-Lysyl-tRNA (R03658, EC 6.1.1.6). Catalysed by lysyl-tRNA synthetase, class II: lysS (N9A08_00515).
- L-Methionine => L-Methionyl-tRNA. ATP + L-Methionine + tRNA(Met) <=> AMP + Diphosphate + L-Methionyl-tRNA (R03659, EC 6.1.1.10). Catalysed by methionyl-tRNA synthetase: metG (N9A08_10290).
- L-Methionyl-tRNA + 10-Formyltetrahydrofolate <=> Tetrahydrofolate + N-Formylmethionyl-tRNA (R03940, EC 2.1.2.9). Catalysed by methionyl-tRNA formyltransferase: fmt (N9A08_07325).
- L-Phenylalanine => L-Phenylalanyl-tRNA(Phe). ATP + L-Phenylalanine + tRNA(Phe) <=> AMP + Diphosphate + L-Phenylalanyl-tRNA(Phe) (R03660, EC 6.1.1.20). Catalysed by phenylalanyl-tRNA synthetase alpha chain: pheS (N9A08_06235); phenylalanyl-tRNA synthetase beta chain: pheT (N9A08_06240).
- L-Serine => L-Seryl-tRNA(Ser). ATP + L-Serine + tRNA(Ser) <=> AMP + Diphosphate + L-Seryl-tRNA(Ser) (R03662, EC 6.1.1.11). Catalysed by seryl-tRNA synthetase: serS (N9A08_00425).
- L-Threonine => L-Threonyl-tRNA(Thr). ATP + L-Threonine + tRNA(Thr) <=> AMP + Diphosphate + L-Threonyl-tRNA(Thr) (R03663, EC 6.1.1.3). Catalysed by threonyl-tRNA synthetase: thrS (N9A08_09180).
- L-Tryptophan => L-Tryptophanyl-tRNA(Trp). ATP + L-Tryptophan + tRNA(Trp) <=> AMP + Diphosphate + L-Tryptophanyl-tRNA(Trp) (R03664, EC 6.1.1.2). Catalysed by tryptophanyl-tRNA synthetase: trpS (N9A08_04560).
- L-Valine => L-Valyl-tRNA(Val). ATP + L-Valine + tRNA(Val) <=> AMP + Diphosphate + L-Valyl-tRNA(Val) (R03665, EC 6.1.1.9). Catalysed by valyl-tRNA synthetase: valS (N9A08_09585).
- L-Aspartate => L-Aspartyl-tRNA(Asp). tRNA(Asp) + L-Aspartate + ATP <=> L-Aspartyl-tRNA(Asp) + Diphosphate + AMP (R05577, EC 6.1.1.12). Catalysed by aspartyl-tRNA synthetase: aspS (N9A08_08915).
- L-Glutamate => L-Glutamyl-tRNA(Glu). tRNA(Glu) + L-Glutamate + ATP <=> L-Glutamyl-tRNA(Glu) + Diphosphate + AMP (R05578, EC 6.1.1.17). Catalysed by glutamyl-tRNA synthetase: gluQRS (N9A08_03420), gltX (N9A08_10215).
- L-Serine => L-Seryl-tRNA(Sec). ATP + L-Serine + tRNA(Sec) <=> AMP + Diphosphate + L-Seryl-tRNA(Sec) (R08218, EC 6.1.1.11). Catalysed by seryl-tRNA synthetase: serS.
